One subsystem of EMBL GEMs Bordetella trematum H044680328, a genome-scale metabolic model of Bordetella trematum H044680328: 24 reactions and 2 genes.
The model file names no subsystems; reactions are grouped by the subsystem or pathway that their identifiers have in BiGG, VMH, KEGG or MetaCyc, so a group may be only a fragment of its pathway.

1. 3 Hydroxyacyl ACPCoA Transacylase
   (R)-3-Hydroxydecanoyl-[acyl-carrier protein] + CoA ⇌ Acyl carrier protein + (R)-Hydroxydecanoyl-CoA  (cytosol)

2. 3 Hydroxyacyl ACPCoA Transacylase
   (R)-3-Hydroxydodecanoyl-[acyl-carrier protein] + CoA ⇌ Acyl carrier protein + (R)-3-Hydroxydodecanoyl-CoA  (cytosol)

3. 3 Hydroxyacyl ACPCoA Transacylase
   (R)-3-Hydroxytetradecanoyl-[acyl-carrier protein] + CoA ⇌ Acyl carrier protein + (R)-3-hydroxytetradecanoyl-coa  (cytosol)

4. 3 Hydroxyacyl ACPCoA Transacylase
   (R)-3-Hydroxyhexanoyl-[acyl-carrier protein] + CoA ⇌ Acyl carrier protein + (R)-Hydroxyhexanoyl-CoA  (cytosol)

5. 3 Hydroxyacyl ACPCoA Transacylase
   (R)-3-Hydroxyoctanoyl-[acyl-carrier protein] + CoA ⇌ Acyl carrier protein + (R)-Hydroxyoctanoyl-CoA  (cytosol)

6. PHAPC80
   (R)-Hydroxyoctanoyl-CoA + Medium-chain length Polyhydroxyalkanoate growing. → CoA + C8:0-Medium-chain length Polyhydroxyalkanoate.  (cytosol)
   Genes: WP_025517707.1

7. DPHAPC80
   CoA + C8:0-Medium-chain length Polyhydroxyalkanoate. → (R)-Hydroxyoctanoyl-CoA + Medium-chain length Polyhydroxyalkanoate growing.  (cytosol)

8. 3R  3 Hydroxyacyl CoANADP oxidoreductase, EC 1.1.1.36
   3-Oxooctanoyl-CoA + H+ + NADPH ⇌ NADP+ + (R)-Hydroxyoctanoyl-CoA  (cytosol)
   Genes: fabG

9. PHAPC100
   (R)-Hydroxydecanoyl-CoA + Medium-chain length Polyhydroxyalkanoate growing. → CoA + C10:0-Medium-chain length Polyhydroxyalkanoate.  (cytosol)
   Genes: WP_025517707.1

10. DPHAPC100
   CoA + C10:0-Medium-chain length Polyhydroxyalkanoate. → (R)-Hydroxydecanoyl-CoA + Medium-chain length Polyhydroxyalkanoate growing.  (cytosol)

11. 3R  3 Hydroxyacyl CoANADP oxidoreductase, EC 1.1.1.36
   3-Oxodecanoyl-CoA + H+ + NADPH ⇌ NADP+ + (R)-Hydroxydecanoyl-CoA  (cytosol)
   Genes: fabG

12. PHAPC120
   (R)-3-Hydroxydodecanoyl-CoA + Medium-chain length Polyhydroxyalkanoate growing. → CoA + C12:0-Medium-chain length Polyhydroxyalkanoate.  (cytosol)
   Genes: WP_025517707.1

13. DPHAPC120
   CoA + C12:0-Medium-chain length Polyhydroxyalkanoate. → (R)-3-Hydroxydodecanoyl-CoA + Medium-chain length Polyhydroxyalkanoate growing.  (cytosol)

14. R  Hydroxyacyl CoANADP oxidoreductase
   3-Oxododecanoyl-CoA + H+ + NADPH ⇌ NADP+ + (R)-3-Hydroxydodecanoyl-CoA  (cytosol)
   Genes: fabG

15. PHAPC121
   (R)-Hydroxydodecanoyl-5-en-CoA + Medium-chain length Polyhydroxyalkanoate growing. → CoA + C12:1-Medium-chain length Polyhydroxyalkanoate.  (cytosol)
   Genes: WP_025517707.1

16. DPHAPC121
   CoA + C12:1-Medium-chain length Polyhydroxyalkanoate. → (R)-Hydroxydodecanoyl-5-en-CoA + Medium-chain length Polyhydroxyalkanoate growing.  (cytosol)

17. PHAPC140
   (R)-3-hydroxytetradecanoyl-coa + Medium-chain length Polyhydroxyalkanoate growing. → CoA + C14:0-Medium-chain length Polyhydroxyalkanoate.  (cytosol)
   Genes: WP_025517707.1

18. DPHAPC140
   CoA + C14:0-Medium-chain length Polyhydroxyalkanoate. → (R)-3-hydroxytetradecanoyl-coa + Medium-chain length Polyhydroxyalkanoate growing.  (cytosol)

19. 3R  3 Hydroxyacyl CoANADP oxidoreductase, EC 1.1.1.36
   3-Oxotetradecanoyl-CoA + H+ + NADPH ⇌ NADP+ + (R)-3-hydroxytetradecanoyl-coa  (cytosol)
   Genes: fabG

20. PHAPC141
   (R)-3-hydroxy-cis-myristol-7-eoyl-CoA + Medium-chain length Polyhydroxyalkanoate growing. → CoA + C14:1-Medium-chain length Polyhydroxyalkanoate.  (cytosol)
   Genes: WP_025517707.1

21. DPHAPC141
   CoA + C14:1-Medium-chain length Polyhydroxyalkanoate. → (R)-3-hydroxy-cis-myristol-7-eoyl-CoA + Medium-chain length Polyhydroxyalkanoate growing.  (cytosol)

22. PHAPC60
   (R)-Hydroxyhexanoyl-CoA + Medium-chain length Polyhydroxyalkanoate growing. → CoA + C6:0-Medium-chain length Polyhydroxyalkanoate  (cytosol)
   Genes: WP_025517707.1

23. DPHAPC60
   CoA + C6:0-Medium-chain length Polyhydroxyalkanoate → (R)-Hydroxyhexanoyl-CoA + Medium-chain length Polyhydroxyalkanoate growing.  (cytosol)

24. 3R  3 Hydroxyacyl CoANADP oxidoreductase, EC 1.1.1.36
   3-Oxohexanoyl-CoA + H+ + NADPH ⇌ NADP+ + (R)-Hydroxyhexanoyl-CoA  (cytosol)
   Genes: fabG

Subsystem: PHAs Metabolism